Gluconeogenesis in candidate division MSBL1 archaeon SCGC-AAA259O05

Class: Carbohydrate biosynthesis. Proteins placed by automatic annotation (unreviewed entries).

Member: phosphoenolpyruvate carboxykinase (GTP) (EC 4.1.1.32). Genes: pckG (AKJ41_05870, A0A133UY98)
  oxaloacetate + GTP = phosphoenolpyruvate + GDP + CO2 [RHEA:10388]
